LPS lipid A biosynthesis in Succinivibrio dextrinosolvens DSM 3072

Class: Bacterial outer membrane biogenesis. Proteins placed by automatic annotation (unreviewed entries).

Member: UDP-N-acetylglucosamine diphosphorylase (EC 2.7.7.23); glucosamine-1-phosphate N-acetyltransferase (EC 2.3.1.157). Genes: glmU (SAMN02745213_00239, A0A1T4UXY9)
  N-acetyl-alpha-D-glucosamine 1-phosphate + UTP + H(+) = UDP-N-acetyl-alpha-D-glucosamine + diphosphate [RHEA:13509]
  alpha-D-glucosamine 1-phosphate + acetyl-CoA = N-acetyl-alpha-D-glucosamine 1-phosphate + CoA + H(+) [RHEA:13725]
Member: UDP-3-O-(3-hydroxymyristoyl)glucosamine N-acyltransferase (EC 2.3.1.191). Genes: lpxD (SAMN02745213_01551, A0A1T4VI76)
  a UDP-3-O-[(3R)-3-hydroxyacyl]-alpha-D-glucosamine + a (3R)-hydroxyacyl-[ACP] = a UDP-2-N,3-O-bis[(3R)-3-hydroxyacyl]-alpha-D-glucosamine + holo-[ACP] + H(+) [RHEA:53836]
Member: lipid-A-disaccharide synthase (EC 2.4.1.182). Genes: lpxB (SAMN02745213_01548, A0A1T4VI74)
  a lipid X + a UDP-2-N,3-O-bis[(3R)-3-hydroxyacyl]-alpha-D-glucosamine = a lipid A disaccharide + UDP + H(+) [RHEA:67828]
